Organism: Aestuariispira insulae. Proteins placed by automatic annotation (unreviewed entries).

Sub-pathway: 5-aminolevulinate from L-glutamyl-tRNA(Glu)
Step 1 of 2: glutamyl-tRNA reductase (EC 1.2.1.70). Genes: hemA (DFP90_10881, A0A3D9HF15)
  (S)-4-amino-5-oxopentanoate + tRNA(Glu) + NADP(+) = L-glutamyl-tRNA(Glu) + NADPH + H(+) [RHEA:12344]

Sub-pathway: 5-aminolevulinate from glycine
Step 1 of 1: 5-aminolevulinate synthase (EC 2.3.1.37). Genes: DFP90_102416 (A0A3D9HSK1)
  succinyl-CoA + glycine + H(+) = 5-aminolevulinate + CO2 + CoA [RHEA:12921]

Sub-pathway: coproporphyrinogen-III from 5-aminolevulinate
Step 1 of 4: porphobilinogen synthase (EC 4.2.1.24). Genes: DFP90_101180 (A0A3D9HV75)
  2 5-aminolevulinate = porphobilinogen + 2 H2O + H(+) [RHEA:24064]
Step 2 of 4: hydroxymethylbilane synthase (EC 2.5.1.61). Genes: hemC (DFP90_108125, A0A3D9HGI3)
  4 porphobilinogen + H2O = hydroxymethylbilane + 4 NH4(+) [RHEA:13185]
Step 4 of 4: uroporphyrinogen decarboxylase (EC 4.1.1.37). Genes: hemE (DFP90_103165, A0A3D9HPN6)
  uroporphyrinogen III + 4 H(+) = coproporphyrinogen III + 4 CO2 [RHEA:19865]

Sub-pathway: protoporphyrinogen-IX from coproporphyrinogen-III (AdoMet route)
Step 1 of 1: coproporphyrinogen dehydrogenase (EC 1.3.98.3). Genes: DFP90_101830 (A0A3D9HX85)
  coproporphyrinogen III + 2 S-adenosyl-L-methionine = protoporphyrinogen IX + 2 5'-deoxyadenosine + 2 L-methionine + 2 CO2 [RHEA:15425]

Sub-pathway: protoporphyrin-IX from protoporphyrinogen-IX
Step 1 of 1. Genes: DFP90_103163 (A0A3D9HPD5)
  protoporphyrinogen IX + 3 A = protoporphyrin IX + 3 AH2 [RHEA:62000]

Pathway: protoporphyrin-IX biosynthesis (porphyrin-containing compound metabolism) in Aestuariispira insulae.
